A KEGG organism pathway
Organism: Paracoccus saliphilus (Prokaryotes > Bacteria > Alphaproteobacteria > Paracoccus)
Genes are placed on KEGG's reference pathway by orthology. The organism may not use every step.

## Genes
- JHX88_06765: RNA pyrophosphohydrolase [K08311; EC 3.6.1.-]
- JHX88_08440: Rne/Rng family ribonuclease [K08300; EC 3.1.26.12]
- eno (JHX88_08710): phosphopyruvate hydratase [K01689; EC 4.2.1.11]
- pnp (JHX88_19020): polyribonucleotide nucleotidyltransferase [K00962; EC 2.7.7.8]
- JHX88_12390: DEAD/DEAH box helicase [K11927; EC 5.6.2.7]
- rnr (JHX88_14100): ribonuclease R [K12573; EC 3.1.13.1]
- JHX88_17400: DEAD/DEAH box helicase [K05592; EC 5.6.2.7]
- recQ (JHX88_19940): DNA helicase RecQ [K03654; EC 5.6.2.4]
- rho (JHX88_20815): transcription termination factor Rho [K03628]
- JHX88_12105: ribonuclease J [K12574; EC 3.1.-.-]
- dnaK (JHX88_00840): molecular chaperone DnaK [K04043]
- groL (JHX88_13700): chaperonin GroEL [K04077; EC 5.6.1.7]
- hfq (JHX88_03165): RNA chaperone Hfq [K03666]
- JHX88_13715: RNA degradosome polyphosphate kinase [K00937; EC 2.7.4.1]
- ppk2 (JHX88_02750): polyphosphate kinase 2 [K22468; EC 2.7.4.34]
- ppk2 (JHX88_12275): polyphosphate kinase 2 [K22468; EC 2.7.4.34]
- JHX88_08220: CCA tRNA nucleotidyltransferase [K00970; EC 2.7.7.19]

Name of this pathway: RNA degradation - Paracoccus saliphilus
KEGG pathway psap03018
Class: Genetic Information Processing > Folding, sorting and degradation

The correct processing, quality control and turnover of cellular RNA molecules are critical to many aspects in the expression of genetic information. In eukaryotes, two major pathways of mRNA decay exist and both pathways are initiated by poly(A) shortening of the mRNA. In the 5' to 3' pathway, this is followed by decapping which then permits the 5' to 3' exonucleolytic degradation of transcripts. In the 3' to 5' pathway, the exosome, a large multisubunit complex, plays a key role. The exosome exists in archaeal cells, too. In bacteria, endoribonuclease E, a key enzyme involved in RNA decay and processing, organizes a protein complex called degradosome. RNase E or R interacts with the phosphate-dependent exoribonuclease polynucleotide phosphorylase, DEAD-box helicases, and additional factors in the RNA-degrading complex.
